Protein homeostasis > proteolysis > metallopeptidase activities > FtsH endopeptidase activities > FtsH mitochondrial protease complexes > FtsH3/10 matrix-AAA protease heterodimers > component prohibitin
Helianthus annuus, MapMan bin assignment (PLAZA 5.0)

Identifier: 19.4.5.8.1.2.2
Parent bin: Protein homeostasis > proteolysis > metallopeptidase activities > FtsH endopeptidase activities > FtsH mitochondrial protease complexes > FtsH3/10 matrix-AAA protease heterodimers

Genes assigned to this bin (4):
- HanXRQChr09g0255581
- HanXRQChr17g0549571
- HanXRQChr15g0475131
- HanXRQChr15g0487041
